Protein translocation > peroxisome > importomer translocation system > cargo-receptor docking complex > component Pex14
Lolium perenne, MapMan bin assignment (PLAZA 5.0)

Identifier: 23.4.1.2.2
Parent bin: Protein translocation > peroxisome > importomer translocation system > cargo-receptor docking complex

Genes assigned to this bin (3):
- V3.Lp_chr1_0G11518
- V3.Lp_chr3_0G23444
- V3.Lp_chr3_0G2902
